Purine synthesis in Brachyspira aalborgi PC5538III lc
Subsystem of AGORA2 Brachyspira aalborgi PC5538III lc, a genome-scale metabolic model of Brachyspira aalborgi PC5538III lc, version 2.01. It holds 11 reactions and 9 genes.

reaction | equation | compartment | EC | gene rule | PMID
adenylsuccinate lyase | N6-(1,2-Dicarboxyethyl)-AMP ⇌ AMP + Fumarate | cytosol | 4.3.2.2 | Brachyspira_aalborgi_PC5538III_lc__.RAST.CDS.1543 | -
adenylosuccinate lyase | (S)-2-[5-Amino-1-(5-phospho-D-ribosyl)imidazole-4-carboxamido]succinate ⇌ 5-Amino-1-(5-Phospho-D-ribosyl)imidazole-4-carboxamide + Fumarate | cytosol | 4.3.2.2 | Brachyspira_aalborgi_PC5538III_lc__.RAST.CDS.1543 | -
Phosphoribosylaminoimidazolecarboxamide Formyltransferase | 10-Formyltetrahydrofolate + 5-Amino-1-(5-Phospho-D-ribosyl)imidazole-4-carboxamide ⇌ 5-Formamido-1-(5-phospho-D-ribosyl)imidazole-4-carboxamide + 5,6,7,8-Tetrahydrofolate | cytosol | 2.1.2.3 | Brachyspira_aalborgi_PC5538III_lc__.RAST.CDS.1440 and Brachyspira_aalborgi_PC5538III_lc__.RAST.CDS.1440 | -
IMP Cyclohydrolase | H2O + IMP ⇌ 5-Formamido-1-(5-phospho-D-ribosyl)imidazole-4-carboxamide | cytosol | 2.1.2.3, 3.5.4.10 | Brachyspira_aalborgi_PC5538III_lc__.RAST.CDS.1440 and Brachyspira_aalborgi_PC5538III_lc__.RAST.CDS.1440 | -
Glutamine Phosphoribosyldiphosphate Amidotransferase | L-glutamine + H2O + 5-Phospho-alpha-D-ribose 1-diphosphate → L-glutamate + Diphosphate + 5-Phospho-beta-D-ribosylamine | cytosol | 2.4.2.14 | Brachyspira_aalborgi_PC5538III_lc__.RAST.CDS.546 | -
phosphoribosylglycinamide synthetase | ATP + Glycine + 5-Phospho-beta-D-ribosylamine → ADP + N1-(5-Phospho-D-ribosyl)glycinamide + H+ + phosphate | cytosol | 6.3.4.13 | Brachyspira_aalborgi_PC5538III_lc__.RAST.CDS.1439 | -
phosphoribosylglycinamide formyltransferase, irreversible | 10-Formyltetrahydrofolate + N1-(5-Phospho-D-ribosyl)glycinamide → N2-Formyl-N1-(5-phospho-D-ribosyl)glycinamide + H+ + 5,6,7,8-Tetrahydrofolate | cytosol | 2.1.2.2 | Brachyspira_aalborgi_PC5538III_lc__.RAST.CDS.548 | -
Phosphoribosylformylglycinamidine Synthase | ATP + N2-Formyl-N1-(5-phospho-D-ribosyl)glycinamide + L-glutamine + H2O → ADP + 2-(Formamido)-N1-(5-phospho-D-ribosyl)acetamidine + L-glutamate + H+ + phosphate | cytosol | 6.3.5.3 | unknown gene and Brachyspira_aalborgi_PC5538III_lc__.RAST.CDS.1438 and Brachyspira_aalborgi_PC5538III_lc__.RAST.CDS.1438 | -
phosphoribosylaminoimidazole synthase | ATP + 2-(Formamido)-N1-(5-phospho-D-ribosyl)acetamidine → ADP + 5-amino-1-(5-phospho-D-ribosyl)imidazole + 2 H+ + phosphate | cytosol | 6.3.3.1 | Brachyspira_aalborgi_PC5538III_lc__.RAST.CDS.547 | -
Phosphoribosylaminoimidazole carboxylase | 5-amino-1-(5-phospho-D-ribosyl)imidazole + ATP + Bicarbonate → 5-amino-1-(5-phospho-D-ribosyl)imidazole-4-carboxylate + ADP + H+ + phosphate | cytosol | 4.1.1.21 | unknown gene and Brachyspira_aalborgi_PC5538III_lc__.RAST.CDS.544 | -
phosphoribosylaminoimidazolesuccinocarboxamide synthase | 5-amino-1-(5-phospho-D-ribosyl)imidazole-4-carboxylate + L-aspartate + ATP → (S)-2-[5-Amino-1-(5-phospho-D-ribosyl)imidazole-4-carboxamido]succinate + ADP + H+ + phosphate | cytosol | 6.3.2.6 | Brachyspira_aalborgi_PC5538III_lc__.RAST.CDS.545 | -